Organism: Methanohalophilus halophilus. Proteins placed by automatic annotation (unreviewed entries).

Sub-pathway: D-glyceraldehyde 3-phosphate and glycerone phosphate from D-glucose
Step 2 of 4: glucose-6-phosphate isomerase (EC 5.3.1.9). Genes: BHR79_04635 (A0A1L3Q1W1)
  alpha-D-glucose 6-phosphate = beta-D-fructose 6-phosphate [RHEA:11816]

Sub-pathway: D-glyceraldehyde 3-phosphate from glycerone phosphate
Step 1 of 1: triose-phosphate isomerase (EC 5.3.1.1). Genes: tpiA (BHR79_02335, A0A1L3Q0P0)
  D-glyceraldehyde 3-phosphate = dihydroxyacetone phosphate [RHEA:18585]

Sub-pathway: pyruvate from D-glyceraldehyde 3-phosphate
Step 1 of 5: glyceraldehyde-3-phosphate dehydrogenase (phosphorylating) (EC 1.2.1.12); glyceraldehyde-3-phosphate dehydrogenase (NAD(P)(+)) (phosphorylating) (EC 1.2.1.59). Genes: gap (BHR79_07740, A0A1L3Q3M6)
  D-glyceraldehyde 3-phosphate + phosphate + NAD(+) = (2R)-3-phospho-glyceroyl phosphate + NADH + H(+) [RHEA:10300]
  D-glyceraldehyde 3-phosphate + phosphate + NADP(+) = (2R)-3-phospho-glyceroyl phosphate + NADPH + H(+) [RHEA:10296]
Step 2 of 5: phosphoglycerate kinase (EC 2.7.2.3). Genes: pgk (BHR79_05460, A0A1L3Q288)
  (2R)-3-phosphoglycerate + ATP = (2R)-3-phospho-glyceroyl phosphate + ADP [RHEA:14801]
Step 3 of 5: phosphoglycerate mutase (2,3-diphosphoglycerate-dependent) (EC 5.4.2.11); phosphoglycerate mutase (2,3-diphosphoglycerate-independent) (EC 5.4.2.12). Genes: apgM (BHR79_02395, A0A1L3Q0R6), gpmI (BHR79_04430, A0A1L3Q1Q4)
  (2R)-2-phosphoglycerate = (2R)-3-phosphoglycerate [RHEA:15901]
Step 4 of 5: phosphopyruvate hydratase (EC 4.2.1.11). Genes: eno (BHR79_03685, A0A1L3Q1E9)
  (2R)-2-phosphoglycerate = phosphoenolpyruvate + H2O [RHEA:10164]
Step 5 of 5: pyruvate kinase (EC 2.7.1.40). Genes: BHR79_08970 (A0A1L3Q404)
  pyruvate + ATP = phosphoenolpyruvate + ADP + H(+) [RHEA:18157]

Not placed at a step:
Member: ADP-specific phosphofructokinase (EC 2.7.1.146). Genes: pfkC (BHR79_05490, A0A1L3Q295)
  beta-D-fructose 6-phosphate + ADP = beta-D-fructose 1,6-bisphosphate + AMP + H(+) [RHEA:20105]

Pathway: glycolysis (carbohydrate degradation) in Methanohalophilus halophilus.
